A KEGG organism pathway
Organism: Seriola dumerili (greater amberjack) (Eukaryotes > Animals > Fishes > other Teleostei)
Projected from a reference pathway through KEGG orthologs, so not all of it need apply to this organism.

Interactions and regulation (reference wiring, genes placed by orthology):
  Key: -> activation, -| inhibition, => induced expression, =| repressed expression, --- binding, -+- dissociation, ..> indirect effect, -/- lost interaction, ... state change.
  csnk1e/111238112 [CSNK1E] phosphorylates per2/111232799 [PER2]
  per2/111232799 [PER2] -> the complex of csnk1e/111238112 [CSNK1E] + per2/111232799 [PER2]
  the complex of csnk1e/111238112 [CSNK1E] + per2/111232799 [PER2] ... the complex of csnk1e/111238112 [CSNK1E] + per2/111232799 [PER2]
  the complex of csnk1e/111238112 [CSNK1E] + per2/111232799 [PER2] ... the complex of csnk1e/111238112 [CSNK1E] + per2/111232799 [PER2]
  the complex of csnk1e/111238112 [CSNK1E] + per2/111232799 [PER2] -| the complex of arntl + clocka/111231527 [CLOCK]
  the complex of arntl + clocka/111231527 [CLOCK] => per2/111232799 [PER2]; hlfa group (hlfa, dbpb, dbpa, hlfb)
  hlfa group => clocka/111231527 [CLOCK]; arntl
  the complex of lsm12b + atxn2/atxn2l/111219938 [ATXN2] -> per2/111232799 [PER2] (indirect effect)

Genes:
  clocka (111226339): circadian locomoter output cycles protein kaput [K02223; EC 2.3.1.48]
  111231527: circadian locomoter output cycles protein kaput-like isoform X1 [K02223; EC 2.3.1.48]
  arntl (111222469): aryl hydrocarbon receptor nuclear translocator-like protein 1 [K02296]
  111232799: period circadian protein homolog 2-like [K02633]
  per2 (111238968): period circadian protein homolog 2-like isoform X1 [K02633]
  gsk3ba (111218261): glycogen synthase kinase-3 beta isoform X1 [K03083; EC 2.7.11.26]
  csnk1e (111219836): casein kinase I-like [K08960; EC 2.7.11.1]
  111238112: casein kinase I [K08960; EC 2.7.11.1]
  hlfa (111217527): hepatic leukemia factor [K09057]
  dbpb (111229993): hepatic leukemia factor-like isoform X1 [K09057]
  dbpa (111233223): hepatic leukemia factor-like [K09057]
  hlfb (111237083): hepatic leukemia factor-like isoform X1 [K09057]
  111219938: ataxin-2-like protein [K23625]
  atxn2 (111230769): ataxin-2 isoform X1 [K23625]
  atxn2l (111238915): ataxin-2-like protein isoform X1 [K23625]
  lsm12b (111220289): protein LSM12 [K23643]

This pathway is Circadian rhythm - fly - Seriola dumerili (greater amberjack).
KEGG pathway sdu04711
Class: Organismal Systems > Environmental adaptation
